Organism: Tianweitania populi. Proteins placed by automatic annotation (unreviewed entries).

Member: dTDP-4-dehydrorhamnose 3,5-epimerase (EC 5.1.3.13). Genes: GCM10016234_20180 (A0A8J3GKI3)
  dTDP-4-dehydro-6-deoxy-alpha-D-glucose = dTDP-4-dehydro-beta-L-rhamnose [RHEA:16969]
Member: dTDP-4-dehydrorhamnose reductase (EC 1.1.1.133). Genes: rfbD (GCM10016234_20200, A0A8J3DWT1)
  dTDP-beta-L-rhamnose + NADP(+) = dTDP-4-dehydro-beta-L-rhamnose + NADPH + H(+) [RHEA:21796]

Pathway: dTDP-L-rhamnose biosynthesis (carbohydrate biosynthesis) in Tianweitania populi.
